Glycine biosynthesis in Corynebacterium occultum

Class: Amino-acid biosynthesis. Proteins placed by automatic annotation (unreviewed entries).

Sub-pathway: glycine from L-serine
Step 1 of 1: glycine hydroxymethyltransferase (EC 2.1.2.1). Genes: glyA1 (COCCU_04645, A0A6B8W6E6)
  (6R)-5,10-methylene-5,6,7,8-tetrahydrofolate + glycine + H2O = (6S)-5,6,7,8-tetrahydrofolate + L-serine [RHEA:15481]
